# Photosynthesis > photophosphorylation > chlororespiration > NADH dehydrogenase-like (NDH) complex > membrane subcomplex M > component NdhE

Organism: Zea mays
Source: MapMan bin assignment (MapMan store resource 537)

Genes assigned to this bin (2):
- grmzm5g835775
- ndhE (NADH dehydrogenase subunit 4L)

Identifier: 1.1.8.1.1.5
Parent bin: Photosynthesis > photophosphorylation > chlororespiration > NADH dehydrogenase-like (NDH) complex > membrane subcomplex M
